EMBL GEMs Saccharomonospora saliphila YIM 90502: Aromatic Compounds Degradation, B Ketoadipate pathway
Organism: Saccharomonospora saliphila YIM 90502
8 reactions and 10 genes.
The model file names no subsystems; reactions are grouped by the subsystem or pathway that their identifiers have in BiGG, VMH, KEGG or MetaCyc, so a group may be only a fragment of its pathway.

1. 4 hydroxybenzoate NADPHoxygen oxidoreductase  3 hydroxylating (4HBHYOX), EC 1.14.13.33
   4-Hydroxybenzoate + H+ + NADPH + O2 -> H2O + NADP+ + 3,4-Dihydroxybenzoate  (cytosol)
   Genes: WP_019813978.1

2. Protocatechuate 3 4 dioxygenase (PCADYOX), EC 1.13.11.3
   O2 + 3,4-Dihydroxybenzoate -> 2 H+ + Cis,cis-Butadiene-1,2,4-tricarboxylate  (cytosol)
   Genes: WP_019816404.1 and WP_083940245.1

3. MUCCY kt (MUCCY_kt), EC 5.5.1.2
   H+ + Cis,cis-Butadiene-1,2,4-tricarboxylate -> 4-Carboxymuconolactone  (cytosol)
   Genes: WP_019816402.1

4. 4CMLCL kt (4CMLCL_kt), EC 4.1.1.44
   H+ + 4-Carboxymuconolactone -> CO2 + 5-Oxo-4,5-dihydrofuran-2-acetate  (cytosol)
   Genes: WP_048876767.1

5. 3-oxoadipate enol-lactone hydrolase (OXOAEL), EC 3.1.1.24
   H2O + 5-Oxo-4,5-dihydrofuran-2-acetate -> H+ + 3-Oxoadipate  (cytosol)
   Genes: WP_019814739.1 or WP_019816401.1

6. 3-oxoadipate CoA-transferase (3OADPCOAT), EC 2.8.3.6
   Succinyl-CoA + 3-Oxoadipate -> 3-Oxoadipyl-CoA + Succinate  (cytosol)

7. Dehydroshikimate dehydratase (DHSKDH), EC 4.2.1.118
   3-Dehydroshikimate -> H2O + 3,4-Dihydroxybenzoate  (cytosol)
   Genes: WP_019815690.1

8. Vanillateoxygen oxidoreductase  demethylating (VNTDM), EC 1.14.13.82
   H+ + NADH + O2 + Vanillate -> Formaldehyde + H2O + NAD+ + 3,4-Dihydroxybenzoate  (cytosol)
   Genes: WP_019815361.1 and WP_048877019.1